MapMan bin: Cell wall organisation > pectin > xylogalacturonan > biosynthesis > xylogalacturonan xylosyltransferase
Species: Solanum lycopersicum
Database: MapMan bin assignment (MapMan store resource 539)
Identifier: 21.3.4.1.1
Parent bin: Cell wall organisation > pectin > xylogalacturonan > biosynthesis

Genes assigned to this bin (8):
LOC101253487, LOC101260192, LOC101267139, Solyc08g042010, Solyc09g008720, Solyc10g083750, Solyc12g009660, Solyc12g019050
